AMP biosynthesis via salvage pathway in Salinihabitans flavidus

Class: Purine metabolism. Proteins placed by automatic annotation (unreviewed entries).

Sub-pathway: AMP from ADP
Step 1 of 1: adenylate kinase (EC 2.7.4.3). Genes: adk (SAMN04490248_10521, A0A1H8PJ32), adk (SAMN04490248_13025, A0A1H8VK69)
  AMP + ATP = 2 ADP [RHEA:12973]

Sub-pathway: AMP from adenine
Step 1 of 1: adenine phosphoribosyltransferase (EC 2.4.2.7). Genes: apt (SAMN04490248_103107, A0A1H8NC89)
  AMP + diphosphate = 5-phospho-alpha-D-ribose 1-diphosphate + adenine [RHEA:16609]
